L-threonine degradation via oxydo-reductase pathway in Chryseobacterium shigense

Class: Amino-acid degradation. Proteins placed by automatic annotation (unreviewed entries).

Sub-pathway: glycine from L-threonine
Step 2 of 2: glycine C-acetyltransferase (EC 2.3.1.29). Genes: kbl (SAMN05421639_102219, A0A1N7I5X1), kbl (HNP36_000455, A0A841NBL0)
  glycine + acetyl-CoA = (2S)-2-amino-3-oxobutanoate + CoA [RHEA:20736]
